Pyruvate fermentation to lactate in Helicocarpus griseus UAMH5409

Class: Fermentation. Proteins placed by automatic annotation (unreviewed entries).

Sub-pathway: (S)-lactate from pyruvate
Step 1 of 1: L-lactate dehydrogenase (EC 1.1.1.27). Genes: AJ79_07531 (A0A2B7X1R8)
  (S)-lactate + NAD(+) = pyruvate + NADH + H(+) [RHEA:23444]
